Protoporphyrin-IX biosynthesis in Eoetvoesiella caeni

Class: Porphyrin-containing compound metabolism. Proteins placed by automatic annotation (unreviewed entries).

Sub-pathway: 5-aminolevulinate from L-glutamyl-tRNA(Glu)
Step 1 of 2: glutamyl-tRNA reductase (EC 1.2.1.70). Genes: hemA (DFR37_104254, A0A366HE49)
  (S)-4-amino-5-oxopentanoate + tRNA(Glu) + NADP(+) = L-glutamyl-tRNA(Glu) + NADPH + H(+) [RHEA:12344]
Step 2 of 2: glutamate-1-semialdehyde 2,1-aminomutase (EC 5.4.3.8). Genes: hemL (DFR37_104159, A0A366HCI9)
  (S)-4-amino-5-oxopentanoate = 5-aminolevulinate [RHEA:14265]

Sub-pathway: coproporphyrinogen-III from 5-aminolevulinate
Step 1 of 4: porphobilinogen synthase (EC 4.2.1.24). Genes: DFR37_102252 (A0A366HGU2)
  2 5-aminolevulinate = porphobilinogen + 2 H2O + H(+) [RHEA:24064]
Step 2 of 4: hydroxymethylbilane synthase (EC 2.5.1.61). Genes: hemC (DFR37_103344, A0A366HGK0)
  4 porphobilinogen + H2O = hydroxymethylbilane + 4 NH4(+) [RHEA:13185]
Step 3 of 4: uroporphyrinogen-III synthase (EC 4.2.1.75). Genes: DFR37_103343 (A0A366HGW0)
  hydroxymethylbilane = uroporphyrinogen III + H2O [RHEA:18965]
Step 4 of 4: uroporphyrinogen decarboxylase (EC 4.1.1.37). Genes: hemE (DFR37_104233, A0A366HFF9)
  uroporphyrinogen III + 4 H(+) = coproporphyrinogen III + 4 CO2 [RHEA:19865]

Sub-pathway: protoporphyrinogen-IX from coproporphyrinogen-III (O2 route)
Step 1 of 1: coproporphyrinogen oxidase (EC 1.3.3.3). Genes: hemF (DFR37_12017, A0A366GZU1)
  coproporphyrinogen III + O2 + 2 H(+) = protoporphyrinogen IX + 2 CO2 + 2 H2O [RHEA:18257]

Sub-pathway: protoporphyrin-IX from protoporphyrinogen-IX
Step 1 of 1. Genes: DFR37_101546 (A0A366HKM3)
  protoporphyrinogen IX + 3 A = protoporphyrin IX + 3 AH2 [RHEA:62000]
